(R)-pantothenate biosynthesis in Rhodovarius crocodyli

Class: Cofactor biosynthesis. Proteins placed by automatic annotation (unreviewed entries).

Sub-pathway: (R)-pantoate from 3-methyl-2-oxobutanoate
Step 2 of 2: 2-dehydropantoate 2-reductase (EC 1.1.1.169). Genes: EOD42_17475 (A0A437MCT0), EOD42_12865 (A0A437MED8), panE (EOD42_11200, A0A437MH29), EOD42_11970 (A0A437MHH9)
  (R)-pantoate + NADP(+) = 2-dehydropantoate + NADPH + H(+) [RHEA:16233]

Sub-pathway: (R)-pantothenate from (R)-pantoate and beta-alanine
Step 1 of 1: pantoate--beta-alanine ligase (AMP-forming) (EC 6.3.2.1). Genes: panC (EOD42_13110, A0A437MEH4)
  (R)-pantoate + beta-alanine + ATP = (R)-pantothenate + AMP + diphosphate + H(+) [RHEA:10912]
